Organism: Ciceribacter ferrooxidans. Proteins placed by automatic annotation (unreviewed entries).

Other members. Genes: EUU22_16820 (A0A4Q2SZF8)

Pathway: purine nucleoside salvage (purine metabolism) in Ciceribacter ferrooxidans.
